# Staphylococcus haemolyticus SCAID PHRX1-2019

Carbohydrate-active enzymes of this genome, by CAZy family (locus or protein name [GenBank protein]).
Taxonomy ID: 1283
Lineage: cellular organisms; Bacteria; Bacillati; Bacillota; Bacilli; Caryophanales; Staphylococcaceae; Staphylococcus
Glycoside Hydrolases (GH) in 6 proteins; GlycosylTransferases (GT) in 5 proteins; Carbohydrate Esterases (CE) in 1 proteins; Carbohydrate-Binding Modules (CBM) in 2 proteins

GH1
  HI030_03275 (LacG) (fragment) [QJI71079.1]
GH25
  HI030_10880 [QJI71035.1]
GH73
  HI030_08205 [QJI71114.1]
GH170
  HI030_02825 [QJI70437.1]
GHnc
  HI030_03695 [QJI70515.1]
  HI030_02315 [QJI70403.1]
GT2
  HI030_09660 [QJI70937.1]
  HI030_09340 [QJI70914.1]
GT28
  HI030_06530 [QJI70691.1]
GT51
  HI030_04360 (fragment) [QJI70214.1]
GT119
  HI030_03760 [QJI70522.1]
CE9
  HI030_00850 (NagA) [QJI70280.1]
CBM50+CBM50
  HI030_09535 [QJI70929.1]
CBM50+CBM50+CBM50
  HI030_10600 [QJI71134.1]